Lipid metabolism > lipid degradation > glycerol metabolism
Gossypium hirsutum, MapMan bin assignment (PLAZA 5.0)

Identifier: 5.7.4
Parent bin: Lipid metabolism > lipid degradation
Child terms with annotated genes: Lipid metabolism > lipid degradation > glycerol metabolism > glycerol-3-phosphatase (2); Lipid metabolism > lipid degradation > glycerol metabolism > glycerol kinase (2); Lipid metabolism > lipid degradation > glycerol metabolism > NAD-dependent glycerol-3-phosphate dehydrogenase (4); Lipid metabolism > lipid degradation > glycerol metabolism > FAD-dependent glycerol-3-phosphate dehydrogenase (4)

Lipid metabolism > lipid degradation > glycerol metabolism > glycerol-3-phosphatase (2):
- Gohir.D05G005600
- Gohir.A05G004700

Lipid metabolism > lipid degradation > glycerol metabolism > glycerol kinase (2):
Gohir.D06G120000 Gohir.A06G115200

Lipid metabolism > lipid degradation > glycerol metabolism > NAD-dependent glycerol-3-phosphate dehydrogenase (4):
- Gohir.D09G117300
- Gohir.A06G158400
- Gohir.A09G121200
- Gohir.D06G164300

Lipid metabolism > lipid degradation > glycerol metabolism > FAD-dependent glycerol-3-phosphate dehydrogenase (4):
- Gohir.A05G411300
- Gohir.A06G168100
- Gohir.D04G004700
- Gohir.D06G175500
